A KEGG organism pathway
Organism: Pseudomonas azotoformans (Prokaryotes > Bacteria > other Gammaproteobacteria > Pseudomonas)
Derived from the reference map by orthology, which does not show that the pathway is active here.

## Genes
AYR47_12640: hypothetical protein

The pathway described above: Ether lipid metabolism - Pseudomonas azotoformans
KEGG pathway pazo00565
Class: Metabolism > Lipid metabolism
